Pathway: Ribosome - Ligilactobacillus ruminis
KEGG pathway lrm03010
Organism: Ligilactobacillus ruminis (Prokaryotes > Bacteria > Bacilli > Ligilactobacillus)
The steps and any description are KEGG's general ones. This genome's genes are matched to them by orthology.
Class: Genetic Information Processing > Translation

Genes:
* LRC_0255a: 16S ribosomal RNA [K01977]
* LRC_0373a: 16S ribosomal RNA [K01977]
* LRC_0419a: 16S ribosomal RNA [K01977]
* LRC_0703a: 16S ribosomal RNA [K01977]
* LRC_1447c: 16S ribosomal RNA [K01977]
* LRC_1883c: 16S ribosomal RNA [K01977]
* LRC_0255d: 23S ribosomal RNA [K01980]
* LRC_0373b: 23S ribosomal RNA [K01980]
* LRC_0419c: 23S ribosomal RNA [K01980]
* LRC_0703d: 23S ribosomal RNA [K01980]
* LRC_1447b: 23S ribosomal RNA [K01980]
* LRC_1883b: 23S ribosomal RNA [K01980]
* LRC_0255e: 5S ribosomal RNA [K01985]
* LRC_0373c: 5S ribosomal RNA [K01985]
* LRC_0419d: 5S ribosomal RNA [K01985]
* LRC_0419f: 5S ribosomal RNA [K01985]
* LRC_0703e: 5S ribosomal RNA [K01985]
* LRC_1447a: 5S ribosomal RNA [K01985]
* LRC_1883a: 5S ribosomal RNA [K01985]
* LRC_08140: 30S ribosomal protein S2 [K02967]
* rpsC (LRC_02830): 30S ribosomal protein S3 [K02982]
* LRC_13260: 30S ribosomal protein S4 [K02986]
* rpsE (LRC_02930): 30S ribosomal protein S5 [K02988]
* s6 (LRC_00080): ribosomal protein S6 [K02990]
* rpsG (LRC_02640): 30S ribosomal protein S7 [K02992]
* rpsH (LRC_02900): 30S ribosomal protein S8 [K02994]
* rpsI (LRC_03090): 30S ribosomal protein S9 [K02996]
* rpsJ (LRC_02760): 30S ribosomal protein S10 [K02946]
* rpsK (LRC_03000): 30S ribosomal protein S11 [K02948]
* rpsL (LRC_02630): 30S ribosomal protein S12 [K02950]
* rpsM (LRC_02990): 30S ribosomal protein S13 [K02952]
* LRC_12520: SSU ribosomal protein S15P [K02956]
* LRC_12020: 30S ribosomal protein S16 [K02959]
* rpsQ (LRC_02860): 30S ribosomal protein S17 [K02961]
* s18 (LRC_00100): 30S ribosomal protein S18 [K02963]
* rpsS (LRC_02810): 30S ribosomal protein S19 [K02965]
* LRC_12530: 30S ribosomal protein S20 [K02968]
* rpsU (LRC_11540): 30S ribosomal protein S21 [K02970]
* rplA (LRC_04100): 50S ribosomal protein L1 [K02863]
* rplB (LRC_02800): 50S ribosomal protein L2 [K02886]
* rplC (LRC_02770): 50s ribosomal protein L3 [K02906]
* LRC_02780: 50S ribosomal protein L4 [K02926]
* rplE (LRC_02890): 50S ribosomal protein L5 [K02931]
* rpl6p (LRC_02910): 50S ribosomal protein L6P [K02933]
* rplI (LRC_00140): 50S ribosomal protein L9P [K02939]
* rplJ (LRC_04110): 50S ribosomal protein L10 [K02864]
* rplK (LRC_04090): 50S ribosomal protein L11 [K02867]
* rpl12p (LRC_04120): 50S ribosomal protein L12P [K02935]
* rplM (LRC_03080): 50S ribosomal protein L13 [K02871]
* rplN (LRC_02870): 50S ribosomal protein L14P [K02874]
* rplO (LRC_02950): 50S ribosomal protein L15P [K02876]
* rplP (LRC_02840): 50S ribosomal protein L16 [K02878]
* rplQ (LRC_03020): 50S ribosomal protein L17P [K02879]
* rplR (LRC_02920): 50S ribosomal protein L18 [K02881]
* LRC_08190: 50S ribosomal protein L19 [K02884]
* rplT (LRC_10800): 50S ribosomal protein L20 [K02887]
* LRC_08200: 50S ribosomal protein L21 [K02888]
* rplV (LRC_02820): 50S ribosomal protein L22 [K02890]
* rpl23p (LRC_02790): 50S ribosomal protein L23P [K02892]
* rplX (LRC_02880): 50S ribosomal protein L24P [K02895]
* LRC_08220: 50S ribosomal protein L27,ABC superfamily ATP binding cassette transporter, substrate binding protein [K02899]
* LRC_12130: 50S ribosomal protein L28 [K02902]
* rpmC (LRC_02850): 50S ribosomal protein L29 [K02904]
* LRC_02940: 50S ribosomal protein L30 [K02907]
* rpmE (LRC_04840): 50S ribosomal protein L31 type B [K02909]
* rpmG (LRC_04040): 50S ribosomal protein L33 [K02913]
* LRC_12390: 50S ribosomal protein L33 [K02913]
* rpmI (LRC_10810): 50S ribosomal protein L35 [K02916]
